Gut microbiome atlas model msp_1163: Peptidoglycan biosynthesis
Organism: unclassified Ruminococcaceae (metagenomic species pangenome msp_1163)
8 reactions.
The model file names no subsystems; reactions are grouped by the subsystem or pathway that their identifiers have in BiGG, VMH, KEGG or MetaCyc, so a group may be only a fragment of its pathway.

1. UDP-N-acetylmuramoyl-L-alanyl-D-glutamyl-L-lysine:alanyl-D-alanine, EC 6.3.2.10
   ATP + Ala-Ala + UDP-N-acetylmuramoyl-L-alanyl-D-glutamyl-L-lysine -> ADP + Phosphate + H+ + UDP-N-acetylmuramoyl-L-alanyl-D-glutamyl-L-lysyl-D-alanyl-D-alanine  (cytosol)

2. UDP-N-acetylmuramoyl-L-alanyl-D-glutamyl-L-lysine:alanyl-D-alanine, EC 6.3.2.10
   ATP + Ala-Ala + UDP-N-acetylmuramoyl-L-alanyl-gamma-D-glutamyl-L-lysine -> ADP + Phosphate + H+ + UDPMurAc(oyl-L-Ala-D-gamma-Glu-L-Lys-D-Ala-D-Ala)  (cytosol)

3. UDPMurAc(oyl-L-Ala-D-gamma-Glu-L-Lys-D-Ala-D-Ala):undecaprenyl-, EC 2.7.8.13
   Undecaprenylphosphate + UDPMurAc(oyl-L-Ala-D-gamma-Glu-L-Lys-D-Ala-D-Ala) <-> UMP + MurAc(oyl-L-Ala-D-gamma-Glu-L-Lys-D-Ala-D-Ala)-diphospho- undecaprenol  (cytosol)

4. UDPMurAc(oyl-L-Ala-D-gamma-Glu-L-Lys-D-Ala-D-Ala):undecaprenyl-, EC 2.7.8.13
   Undecaprenylphosphate + UDP-N-acetylmuramoyl-L-alanyl-D-glutamyl-6-carboxy-L-lysyl-D-alanyl- D-alanine <-> UMP + Undecaprenyl-diphospho-N-acetylmuramoyl-L-alanyl-D-glutamyl-meso-2-6-diaminopimeloyl-D-alanyl-D-alanine  (cytosol)

5. UDP-N-acetylglucosamine-N-acetylmuramyl-(pentapeptide)pyrophosphoryl-undecaprenol N-acetylglucosamine transferase, EC 2.4.1.227
   UDP-N-acetylglucosamine + Undecaprenyl-diphospho-N-acetylmuramoyl-L-alanyl-D-glutamyl-meso-2-6-diaminopimeloyl-D-alanyl-D-alanine <-> UDP + Undecaprenyl-diphospho-N-acetylmuramoyl--N-acetylglucosamine-L-ala-D-glu-meso-2-6-diaminopimeloyl-D-ala-D-ala  (cytosol)

6. UDP-N-acetylglucosamine-N-acetylmuramyl-(pentapeptide)pyrophosphoryl-undecaprenol N-acetylglucosamine transferase, EC 2.4.1.227
   UDP-N-acetylglucosamine + MurAc(oyl-L-Ala-D-gamma-Glu-L-Lys-D-Ala-D-Ala)-diphospho- undecaprenol <-> UDP + Undecaprenyl-diphospho-N-acetylmuramoyl-(N-acetylglucosamine)-L-alanyl-gamma-D-glutamyl-L-lysyl-D-alanyl-D-alanine  (cytosol)

7. Undecaprenyl-diphospho-N-acetylmuramoyl-(N-acetylglucosamine)-, EC 6.3.1.2
   ATP + NH3 + Undecaprenyl-diphospho-N-acetylmuramoyl-(N-acetylglucosamine)-L-alanyl-gamma-D-glutamyl-L-lysyl-D-alanyl-D-alanine -> ADP + Phosphate + H+ + Undecaprenyl-diphospho-N-acetylmuramoyl-(N-acetylglucosamine)-L-alanyl-D-isoglutaminyl-L-lysyl-D-alanyl-D-alanine  (cytosol)

8. Undecaprenyl-diphosphate phosphohydrolase, EC 3.6.1.27
   H2O + Bactoprenyl diphosphate -> Phosphate + H+ + Undecaprenylphosphate  (cytosol)